Organism: Streptomyces roseochromogenus subsp. oscitans DS 12.976. Proteins placed by automatic annotation (unreviewed entries).

Member: ribonucleoside-diphosphate reductase (EC 1.17.4.1). Genes: M878_14400 (V6KKK6), M878_14405 (V6KMV1)
  a 2'-deoxyribonucleoside 5'-diphosphate + [thioredoxin]-disulfide + H2O = a ribonucleoside 5'-diphosphate + [thioredoxin]-dithiol [RHEA:23252]

Pathway: DNA replication (genetic information processing) in Streptomyces roseochromogenus subsp. oscitans DS 12.976.
